Organism: Oryza sativa aus subgroup

Inferred computationally, by protein orthology, from the curated rice pathway; names of forms and residue numbers follow that pathway's proteins.

Steps, following the curated links (steps without a link are placed after those that make their inputs):

(1) biotin synthase
Inputs: a sulfurated sulfur donor + a sulfur donor + dethiobiotin
Outputs: an unsulfurated sulfur acceptor + 9-mercaptodethiobiotin
Takes place in: cytosol
Enzyme or catalyst: Os08t0540100-01, biotin synthase activity (EC 2.8.1.6)
Next: step 2

(2) biotin synthase
Inputs: 9-mercaptodethiobiotin
Outputs: Btn
Takes place in: cytosol
Enzyme or catalyst: Os08t0540100-01, biotin synthase activity (EC 2.8.1.6)
Where:
  Btn = biotin

(3) 8-amino-7-oxononanoate synthase
Inputs: pimeloyl-CoA + L-Ala
Outputs: 7-keto-8-aminopelargonate + CO2 + CoA-SH
Takes place in: cytosol
Enzyme or catalyst: 8-amino-7-oxononanoate synthase, 8-amino-7-oxononanoate synthase activity (EC 2.3.1.47)
Where:
  L-Ala = L-alanine zwitterion
  7-keto-8-aminopelargonate = 8-amino-7-oxononanoic acid
  CoA-SH = coenzyme A(4-)
  8-amino-7-oxononanoate synthase = any of Os03t0252800-01, Os04t0516600-01, Os11t0516000-01

Members (4): Os03t0252800-01, Os04t0516600-01, Os08t0540100-01, Os11t0516000-01

Name of the pathway: Biotin biosynthesis II
Plant Reactome R-OKA-1119610; GO: biotin biosynthetic process (GO:0009102)

Parent pathway: Cofactor biosyntheses